DUMP biosynthesis in Billgrantia endophytica

Class: Pyrimidine metabolism. Proteins placed by automatic annotation (unreviewed entries).

Sub-pathway: dUMP from dCTP (dUTP route)
Step 1 of 2: dCTP deaminase (EC 3.5.4.13). Genes: dcd (C1H69_20660, A0A2N7TWU0)
  dCTP + H2O + H(+) = dUTP + NH4(+) [RHEA:22680]
Step 2 of 2: dUTP diphosphatase (EC 3.6.1.23). Genes: dut (C1H69_07565, A0A2N7U711)
  dUTP + H2O = dUMP + diphosphate + H(+) [RHEA:10248]
